Lysine degradation - Alysiella crassa
KEGG pathway acrs00310
Organism: Alysiella crassa (Prokaryotes > Bacteria > Betaproteobacteria > Alysiella)
Projected from a reference pathway through KEGG orthologs, so not all of it need apply to this organism.
Class: Metabolism > Amino acid metabolism

## Reactions
  5-Oxopentanoate <=> Glutarate. 5-Oxopentanoate + NAD+ + H2O <=> Glutarate + NADH + H+ (R02401, EC 1.2.1.20). Catalysed by succinate-semialdehyde dehydrogenase / glutarate-semialdehyde dehydrogenase: LVJ80_06510.
  L-Lysine <=> D-Lysine (R00460, EC 5.1.1.10). Catalysed by amino-acid racemase: LVJ80_13150.
  [Dihydrolipoyllysine-residue succinyltransferase] S-glutaryldihydrolipoyllysine => Glutaryl-CoA. Glutaryl-CoA + Enzyme N6-(dihydrolipoyl)lysine <=> CoA + [Dihydrolipoyllysine-residue succinyltransferase] S-glutaryldihydrolipoyllysine (R02571, EC 2.3.1.61). Catalysed by 2-oxoglutarate dehydrogenase E2 component (dihydrolipoamide succinyltransferase): odhB (LVJ80_07860).
